Organism: Pseudomonas simiae. Proteins placed by automatic annotation (unreviewed entries).

Sub-pathway: acetoacetate and fumarate from L-phenylalanine
Step 1 of 6: phenylalanine 4-monooxygenase (EC 1.14.16.1). Genes: phhA (PS417_19900, A0A1N7UFA7)
  (6R)-L-erythro-5,6,7,8-tetrahydrobiopterin + L-phenylalanine + O2 = (4aS,6R)-4a-hydroxy-L-erythro-5,6,7,8-tetrahydrobiopterin + L-tyrosine [RHEA:20273]
Step 4 of 6: homogentisate 1,2-dioxygenase (EC 1.13.11.5). Genes: hmgA (PS417_05015, U1TIB6)
  homogentisate + O2 = 4-maleylacetoacetate + H(+) [RHEA:15449]

Not placed at a step:
Other members. Genes: PS417_05020 (U1T236)

Pathway: L-phenylalanine degradation (amino-acid degradation) in Pseudomonas simiae.
